Pathway: Phosphotransferase system (PTS) - Lacticaseibacillus paracasei BL23
KEGG pathway lcb02060
Organism: Lacticaseibacillus paracasei BL23 (Prokaryotes > Bacteria > Bacilli > Lacticaseibacillus)
Derived from the reference map by orthology, which does not show that the pathway is active here.
Class: Environmental Information Processing > Membrane transport

## Interactions and regulation (reference wiring, genes placed by orthology)
Key: -> activation, -| inhibition, => induced expression, =| repressed expression, --- binding, -+- dissociation, ..> indirect effect, -/- lost interaction, ... state change.
ptsI -> ptsH (phosphorylation)
ptsH -> pts18CBA; the complex of LCABL_28740 [malX] + pts18CBA; pts24BCA; pts4ABC/bglH/pts30BCA; the complex of lacE + lacF; the complex of pts14C group (pts14C, pts3C, celB, pts7C, PTS-EII) + celA/pts20B/LCABL_03020 [celA] + lacF group (lacF, licA, celC, pts20A); pts2A/mtlA/pts2CB; the complex of sipD group (sipD, levG, ptnD, manN, PTS-EIID) + levF group (levF, sipC, ef0078, levC, manM, PTS-EIIC) + sipA group (sipA, manX, ahaA, manL, PTS-EII, LCABL_04770 [manXa], LCABL_28280 [manX], PTS-EIIB); the complex of sorD + sorC + sorB + sorA; the complex of agaV + agaD + PTS-EII + levA/mraW; levA/mraW; the complex of pts37BC + pthA/pts38A + pts37C; the complex of ptkB + pts36C/ptkC + pts36A/fruA/PTS-EII; the complex of sgaT + SgaA/LCABL_29140 [ulaC] + SgaB/sgaB; the complex of sipB/ptfB + ptnA + ptpD + ptpC; LCABL_04770 [manXa]; the complex of pts36B/LCABL_07390 [gatB] + PTS-EII (phosphorylation)
pts18CBA is linked to D-Glucose 6-phosphate (relation type not given)
The complex of sipD group + levF group + sipA group is linked to D-Mannose 6-phosphate (relation type not given)
The complex of LCABL_28740 [malX] + pts18CBA is linked to Maltose 6'-phosphate/D-Glucose 6-phosphate (relation type not given)
LCABL_04770 [manXa] is linked to Fructoselysine 6-phosphate/Glucoselysine-6-phosphate (relation type not given)
The complex of sorD + sorC + sorB + sorA is linked to Sorbose 1-phosphate (relation type not given)
pts4ABC/bglH/pts30BCA is linked to Arbutin 6-phosphate/Salicin 6-phosphate (relation type not given)
pts24BCA is linked to Sucrose 6-phosphate (relation type not given)
pts18CBA is linked to Arbutin 6-phosphate/Salicin 6-phosphate/6-Phospho-beta-D-glucosyl-(1,4)-D-glucose (relation type not given)
levA/mraW is linked to D-Galactosamine 6-phosphate (relation type not given)
The complex of agaV + agaD + PTS-EII + levA/mraW is linked to N-Acetyl-D-galactosamine 6-phosphate (relation type not given)
pts18CBA is linked to N-Acetylmuramic acid 6-phosphate (relation type not given)
pts18CBA is linked to alpha,alpha'-Trehalose 6-phosphate (relation type not given)
The complex of sipB/ptfB + ptnA + ptpD + ptpC is linked to D-Glucosaminate-6-phosphate (relation type not given)
The complex of ptkB + pts36C/ptkC + pts36A/fruA/PTS-EII is linked to Galactitol 1-phosphate (relation type not given)
The complex of pts37BC + pthA/pts38A + pts37C is linked to Sorbitol 6-phosphate (relation type not given)
pts2A/mtlA/pts2CB is linked to D-Mannitol 1-phosphate (relation type not given)
The complex of lacE + lacF is linked to Lactose 6'-phosphate (relation type not given)
The complex of pts36B/LCABL_07390 [gatB] + PTS-EII is linked to D-Galactose 6-phosphate (relation type not given)
The complex of sgaT + SgaA/LCABL_29140 [ulaC] + SgaB/sgaB is linked to L-Ascorbate 6-phosphate (relation type not given)
The complex of pts14C group + celA/pts20B/LCABL_03020 [celA] + lacF group is linked to N,N'-Diacetylchitobiose 6'-phosphate/6-Phospho-beta-D-glucosyl-(1,4)-D-glucose (relation type not given)
ptsH -> fruA-2 group (fruA-2, fruA, fruA-1, LCABL_03940 [fruB]) (phosphorylation)
D-Glucose is linked to pts18CBA (relation type not given)
D-Mannose is linked to the complex of sipD group + levF group + sipA group (relation type not given)
fruK is linked to beta-D-Fructose 1,6-bisphosphate (relation type not given)
Maltose/D-Glucose is linked to the complex of LCABL_28740 [malX] + pts18CBA (relation type not given)
Sorbose is linked to the complex of sorD + sorC + sorB + sorA (relation type not given)
Fructoselysine/Glucoselysine is linked to LCABL_04770 [manXa] (relation type not given)
Sucrose is linked to pts24BCA (relation type not given)
Arbutin/Salicin is linked to pts4ABC/bglH/pts30BCA (relation type not given)
Arbutin/Salicin/Cellobiose is linked to pts18CBA (relation type not given)
N-Acetyl-D-galactosamine is linked to the complex of agaV + agaD + PTS-EII + levA/mraW (relation type not given)
D-Galactosamine is linked to levA/mraW (relation type not given)
Nitrogen is linked to ptsN (relation type not given)
alpha,alpha-Trehalose is linked to pts18CBA (relation type not given)
N-Acetylmuramate is linked to pts18CBA (relation type not given)
D-Sorbitol is linked to the complex of pts37BC + pthA/pts38A + pts37C (relation type not given)
Galactitol is linked to the complex of ptkB + pts36C/ptkC + pts36A/fruA/PTS-EII (relation type not given)
2-Amino-2-deoxy-D-gluconate is linked to the complex of sipB/ptfB + ptnA + ptpD + ptpC (relation type not given)
Lactose is linked to the complex of lacE + lacF (relation type not given)
Mannitol is linked to pts2A/mtlA/pts2CB (relation type not given)
Ascorbate is linked to the complex of sgaT + SgaA/LCABL_29140 [ulaC] + SgaB/sgaB (relation type not given)
D-Galactose is linked to the complex of pts36B/LCABL_07390 [gatB] + PTS-EII (relation type not given)
Cellobiose/Chitobiose is linked to the complex of pts14C group + celA/pts20B/LCABL_03020 [celA] + lacF group (relation type not given)

## Genes
ptsI (LCABL_19780): Enzyme I [K08483; EC 2.7.3.9]
ptsH (LCABL_19790): Phosphocarrier protein HPr (Histidine-containing protein) [K02784]
pts18CBA (LCABL_28880): N-acetylglucosamine and glucose PTS, EIICBA [K02777; EC 2.7.1.-]
LCABL_28740: PTS system, alpha-glucoside-specific IIbc component [K02791; EC 2.7.1.199, 2.7.1.208]
pts24BCA (LCABL_22810): Sucrose PTS, EIIBCA [K02810; EC 2.7.1.211]
pts4ABC (LCABL_06900): Beta-glucosides PTS, EIIABC [K02757; EC 2.7.1.-]
bglH (LCABL_12670): BglH [K02757; EC 2.7.1.-]
pts30BCA (LCABL_23670): Beta-glucosides PTS, EIIBCA [K02757; EC 2.7.1.-]
pts2A (LCABL_31040): Mannitol PTS, EIIA [K02798; EC 2.7.1.197]
mtlA (LCABL_04510): PTS system, mannitol-specific IIABC component [K02800; EC 2.7.1.197]
pts2CB (LCABL_31060): Mannitol PTS, EIICB [K02800; EC 2.7.1.197]
lacF (LCABL_07290): Lactose-specific phosphotransferase enzyme IIA component (PTS system lactose-specific EIIA component) (EIIA-Lac) (EIII-Lac) [K02786; EC 2.7.1.207]
lacE (LCABL_07270): PTS system lactose-specific EIICB component (EIICB-Lac) (EII-Lac) [Includes: Lactose permease IIC component (PTS system lactose-specific EIIC component); Lactose-specific phosphotransferase enzyme IIB component (PTS system lactose-specific EIIB component)] [K02788; EC 2.7.1.207]
lacF (LCABL_03030): PTS system, lactose-specific IIA component [K02759; EC 2.7.1.196, 2.7.1.205]
licA (LCABL_05150): Lichenan-specific phosphotransferase enzyme IIA component (PTS system lichenan-specific EIIA component) (EIIA-Lic) (EIII-Lic) [K02759; EC 2.7.1.196, 2.7.1.205]
celC (LCABL_12410): PTS system, lichenan-specific IIa component [K02759; EC 2.7.1.196, 2.7.1.205]
pts20A (LCABL_20000): Cellobiose PTS, EIIA [K02759; EC 2.7.1.196, 2.7.1.205]
pts20A (LCABL_22540): Cellobiose PTS, EIIA [K02759; EC 2.7.1.196, 2.7.1.205]
pts20A (LCABL_28310): Cellobiose PTS, EIIA [K02759; EC 2.7.1.196, 2.7.1.205]
pts20A (LCABL_30230): Cellobiose PTS, EIIA [K02759; EC 2.7.1.196, 2.7.1.205]
LCABL_03020: Phosphotransferase system, lactose/cellobiose-specific IIB subunit [K02760; EC 2.7.1.196, 2.7.1.205]
celA (LCABL_05170): PTS system, lichenan-specific IIb component precursor (PTS system, lactose/cellobiose-specific family, IIB component) [K02760; EC 2.7.1.196, 2.7.1.205]
pts20B (LCABL_20010): Cellobiose PTS, EIIB [K02760; EC 2.7.1.196, 2.7.1.205]
celA (LCABL_24290): PTS system, IIB component [K02760; EC 2.7.1.196, 2.7.1.205]
pts20B (LCABL_28320): Cellobiose PTS, EIIB [K02760; EC 2.7.1.196, 2.7.1.205]
pts20B (LCABL_30220): Cellobiose PTS, EIIB [K02760; EC 2.7.1.196, 2.7.1.205]
pts14C (LCABL_02710): Cellobiose PTS, EIIC [K02761]
pts3C (LCABL_03010): Cellobiose PTS, EIIC [K02761]
celB (LCABL_05160): PTS system, IIC component [K02761]
PTS-EII (LCABL_19980): Phosphotransferase system sugar-specific EII component [K02761]
pts7C (LCABL_22580): Cellobiose PTS, EIIC [K02761]
celB (LCABL_28370): PTS system, cellobiose-specific IIC component [K02761]
pts7C (LCABL_30200): Cellobiose PTS, EIIC [K02761]
PTS-EII (LCABL_02950): Phosphotransferase system sugar-specific EII component [K02793; EC 2.7.1.191]
sipA (LCABL_03880): SipA [K02793; EC 2.7.1.191]
manX (LCABL_29240): PTS system, mannose-specific IIAB component [K02793; EC 2.7.1.191]
ahaA (LCABL_29410): AhaA protein (Fragment) [K02793; EC 2.7.1.191]
LCABL_28280: Phosphoenolpyruvate-dependent sugar phosphotransferase system EIIAB, probable mannose specific [K02794; EC 2.7.1.191]
PTS-EIIB (LCABL_29750): Phosphotransferase system sugar-specific EIIB component [K02794; EC 2.7.1.191]
manL (LCABL_30340): EIIAB [K02794; EC 2.7.1.191]
PTS-EIIC (LCABL_02930): Phosphotransferase system sugar-specific EIIC component [K02795]
levF (LCABL_03700): PTS system, IIC component [K02795]
sipC (LCABL_03860): SipC [K02795]
ef0078 (LCABL_04740): EF0078 (PTS system, IIC component) [K02795]
levC (LCABL_06310): Phospotransferase system PTS, IIC component [K02795]
levF (LCABL_28290): PTS system, IIC component [K02795]
levF (LCABL_29220): C component PTS system mannose-specific enzyme II [K02795]
levF (LCABL_29390): C component PTS system mannose-specific enzyme II [K02795]
levF (LCABL_29770): PTS system, IIC component [K02795]
manM (LCABL_30330): EIIC [K02795]
PTS-EIID (LCABL_02940): Phosphotransferase system sugar-specific EIID component [K02796]
PTS-EIID (LCABL_03710): Phosphotransferase system sugar-specific EIID component [K02796]
sipD (LCABL_03850): SipD [K02796]
levG (LCABL_04750): PTS system, IID component [K02796]
levG (LCABL_28300): PTS system, IID component [K02796]
ptnD (LCABL_29210): Putative phosphotransferase system enzyme II [K02796]
sipD (LCABL_29380): SipD [K02796]
levG (LCABL_29760): PTS system, IID component [K02796]
manN (LCABL_30320): EIID [K02796]
LCABL_04770: Phosphotransferase system, mannose/fructose-specific component IIA [K02793, K19506; EC 2.7.1.191, 2.7.1.-]
sorA (LCABL_04250): EIIA sorbose-PTS homolog [K02812; EC 2.7.1.206]
sorB (LCABL_04260): EIIB sorbose-PTS homolog [K02813; EC 2.7.1.206]
sorC (LCABL_04270): EIIC sorbose-PTS homlog [K02814]
sorD (LCABL_04280): EIID sorbose-PTS homolog [K02815]
levA (LCABL_04410): Fructose/mannose phosphotransferase system IIA component [K02744; EC 2.7.1.-]
mraW (LCABL_28540): S-adenosyl-methyltransferase MraW [K02744; EC 2.7.1.-]
agaV (LCABL_28570): PTS system, N-acetylgalactosamine-specific IIB component [K02745; EC 2.7.1.-]
PTS-EII (LCABL_28560): Phosphotransferase system sugar-specific EII component [K02746]
agaD (LCABL_28550): Putative PTS dependent galactosamine IID component [K02747]
ptnA (LCABL_04120): Mannose-specific PTS system, component IIA [K17464; EC 2.7.1.203]
sipB (LCABL_03870): SipB [K17465; EC 2.7.1.203]
ptfB (LCABL_04130): Putative phosphotransferase system enzyme IIB [K17465; EC 2.7.1.203]
ptpC (LCABL_04140): Putative phosphotransferase system enzyme IIC [K17466]
ptpD (LCABL_04150): EIID PTS component [K17467]
pthA (LCABL_10220): Phosphotransferase system enzyme II [K02781; EC 2.7.1.198]
pts38A (LCABL_29010): Sorbitol PTS, EIIA [K02781; EC 2.7.1.198]
pts37BC (LCABL_29020): Sorbitol PTS, EIIBC [K02782; EC 2.7.1.198]
pts37C (LCABL_29030): Sorbitol PTS, EIIC [K02783]
PTS-EII (LCABL_27620): Phosphotransferase system sugar-specific EII component [K02773; EC 2.7.1.200]
pts36A (LCABL_28430): Galactitol PTS, EIIA [K02773; EC 2.7.1.200]
fruA (LCABL_29490): Phosphotransferase system (PTS) fructose-specific enzyme IIBC component (PTS system, galactitol-specific enzyme II, A component) [K02773; EC 2.7.1.200]
ptkB (LCABL_29480): Putative periplasmic protein [K02774; EC 2.7.1.200]
pts36C (LCABL_28410): Galactitol PTS, EIIC [K02775]
ptkC (LCABL_29470): Putative PTS system galactitol-specific enzyme IIC component [K02775]
PTS-EII (LCABL_07380): Phosphotransferase system sugar-specific EII component [K20112; EC 2.7.1.204]
LCABL_07390: Phosphotransferase system, galactitol-specific IIB component [K20113; EC 2.7.1.204]
pts36B (LCABL_28420): Galactitol PTS, EIIB [K20113; EC 2.7.1.204]
PTS-EII (LCABL_07400): Phosphotransferase system sugar-specific EII component [K20114]
SgaA (LCABL_00800): Phosphotransferase system mannitol/fructose-specific IIA domain (Ntr-type) [K02821; EC 2.7.1.194]
LCABL_29140: Phosphotransferase system mannitol/fructose-specific IIA domain (Ntr-type) [K02821; EC 2.7.1.194]
SgaB (LCABL_00790): Phosphotransferase system, lactose/cellobiose-specific IIB subunit [K02822; EC 2.7.1.194]
sgaB (LCABL_03470): Pentitol phosphotransferase enzyme II, B component [K02822; EC 2.7.1.194]
sgaB (LCABL_29120): Phosphotransferase enzyme II, B compnent SgaB [K02822; EC 2.7.1.194]
sgaT (LCABL_00780): SgaT protein [K03475]
sgaT (LCABL_03480): PTS system, IIC component [K03475]
sgaT (LCABL_29130): Putative transport protein SgaT protein [K03475]
fruA-2 (LCABL_03960): PTS system, IIC component [K02770; EC 2.7.1.202]
fruA (LCABL_04070): FruA [K02770; EC 2.7.1.202]
fruA (LCABL_15690): Fructose-specific phosphotransferase system, enzyme IIABC [K02770; EC 2.7.1.202]
fruA-1 (LCABL_03950): PTS system, IIB component [K02769; EC 2.7.1.202]
LCABL_03940: PTS system, IIA component [K02768; EC 2.7.1.202]
fruK (LCABL_15700): 1-phosphofructokinase (Fructose-1-phosphate kinase) [K00882; EC 2.7.1.56]
ptsN (LCABL_03920): Nitrogen regulatory protein (Enzyme IIA-NTR) (Nitrogen-metabolic PTS system EIIA component) [K02806; EC 2.7.1.-]
